Valine, leucine and isoleucine degradation in Flavobacterium psychrophilum JIP02 86
Subsystem of EMBL GEMs Flavobacterium psychrophilum JIP02 86, a genome-scale metabolic model of Flavobacterium psychrophilum JIP02 86. It holds 5 reactions and 2 genes.
The model file names no subsystems; reactions are grouped by the subsystem or pathway that their identifiers have in BiGG, VMH, KEGG or MetaCyc, so a group may be only a fragment of its pathway.

reaction | equation | compartment | EC | gene rule | PMID
ECOAH12: 3-hydroxyacyl-CoA dehydratase (3-hydroxyisobutyryl-CoA) (mitochondria) | H2O + 2-Methylprop-2-enoyl-CoA → (S)-3-Hydroxyisobutyryl-CoA | cytosol | 4.2.1.17 | - | -
ECOAH9ir: 2 Methylprop 2 enoyl CoA  2 Methylbut 2 enoyl CoA | H2O + Trans-2-Methylbut-2-enoyl-CoA ⇌ (S)-3-Hydroxy-2-methylbutyryl-CoA | cytosol | 4.2.1.17 | - | -
HACD9: 3 hydroxyacyl CoA dehydrogenase  2 Methylacetoacetyl CoA | NAD+ + (S)-3-Hydroxy-2-methylbutyryl-CoA ⇌ H+ + NADH + 2-Methyl-3-acetoacetyl-CoA | cytosol | 1.1.1.35 | YP_001296597.1 | -
MACCOAT: 2-Methylacetyl-CoA thiolase | CoA + 2-Methyl-3-acetoacetyl-CoA → Acetyl-CoA + Propanoyl-CoA | cytosol | 2.3.1.9 | YP_001296599.1 | -
OIVD3: 2-oxoisovalerate dehydrogenase (acylating; 3-methyl-2-oxopentanoate) | (S)-3-Methyl-2-oxopentanoate + CoA + NAD+ → CO2 + NADH + 2-Methylbutanoyl-CoA | cytosol | 1.2.1.25 | - | -

Genes: YP_001296597.1, YP_001296599.1